RNA polymerase in Herminiimonas arsenicoxydans

Genome GCA_000026125.1 (Betaproteobacteria); 8 of 16 orthologous groups present.

- RpoA, DNA-directed RNA polymerase, alpha subunit/40 kD subunit (COG0202): HEAR3141 (CAL63250.1, 325 aa)
- RpoB, DNA-directed RNA polymerase, beta subunit/140 kD subunit (COG0085): HEAR3173 (CAL63282.1, 1368 aa)
- RpoC, DNA-directed RNA polymerase, beta' subunit/160 kD subunit (COG0086): HEAR3172 (CAL63281.1, 1414 aa)
- RpoD, DNA-directed RNA polymerase, sigma subunit (sigma70/sigma32) (COG0568): HEAR0442 (CAL60659.2, 800 aa), HEAR1257 (CAL61432.1, 344 aa), HEAR1847 (CAL62001.1, 808 aa), HEAR2908 (CAL63021.1, 298 aa)
- RpoE, DNA-directed RNA polymerase specialized sigma subunit, sigma24 family (COG1595): HEAR0856 (CAL61043.1, 184 aa), HEAR1236 (CAL61412.1, 189 aa), HEAR1484 (CAL61655.1, 231 aa), HEAR2071 (CAL62213.1, 200 aa), HEAR3276 (CAL63383.1, 168 aa)
- RpoN, DNA-directed RNA polymerase specialized sigma subunit, sigma54 homolog (COG1508): HEAR3109 (CAL63218.1, 489 aa)
- RpoZ, DNA-directed RNA polymerase, subunit K/omega (COG1758): HEAR2131 (CAL62268.1, 67 aa)
- FliA, DNA-directed RNA polymerase specialized sigma subunit (COG1191): HEAR1314 (CAL61487.2, 243 aa)
Not found in this genome: RpoE (COG3343), RpoEps (COG5503), RpoF (COG1460), RPB5 (COG2012), RPB7 (COG1095), RPB9 (COG1594), RPB11 (COG1761), RPC10 (COG1996)
